Organism: Bradyrhizobium cytisi. Proteins placed by automatic annotation (unreviewed entries).

Sub-pathway: L-serine from 3-phospho-D-glycerate
Step 1 of 3: phosphoglycerate dehydrogenase (EC 1.1.1.95); 2-oxoglutarate reductase (EC 1.1.1.399). Genes: FXB38_12570 (A0A5S4WXA0), serA (FXB38_06015, A0A5S4X1A6)
  (2R)-3-phosphoglycerate + NAD(+) = 3-phosphooxypyruvate + NADH + H(+) [RHEA:12641]
  (R)-2-hydroxyglutarate + NAD(+) = 2-oxoglutarate + NADH + H(+) [RHEA:49612]
Step 2 of 3: phosphoserine transaminase (EC 2.6.1.52). Genes: FXB38_12565 (A0A5S4WU92)
  O-phospho-L-serine + 2-oxoglutarate = 3-phosphooxypyruvate + L-glutamate [RHEA:14329]
Step 3 of 3: phosphoserine phosphatase (EC 3.1.3.3). Genes: serB (FXB38_28125, A0A5S4WGB5)
  O-phospho-L-serine + H2O = L-serine + phosphate [RHEA:21208]
  O-phospho-D-serine + H2O = D-serine + phosphate [RHEA:24873]

Pathway: L-serine biosynthesis (amino-acid biosynthesis) in Bradyrhizobium cytisi.
